Polyketide sugar unit biosynthesis - Comamonas piscis
KEGG pathway cpis00523
Organism: Comamonas piscis (Prokaryotes > Bacteria > Betaproteobacteria > Comamonas)
Genes are placed on KEGG's reference pathway by orthology. The organism may not use every step.
Only part of this genome's gene assignments is listed here.
Class: Metabolism > Metabolism of terpenoids and polyketides

dTDP-L-Rha biosynthesis, Glc-1P => dTDP-L-Rha (module M00793, complete in this genome):
1. D-Glucose 1-phosphate => dTDP-glucose. Reaction R02328.
2. dTDP-glucose => dTDP-4-oxo-6-deoxy-D-glucose. dTDP-glucose <=> dTDP-4-oxo-6-deoxy-D-glucose + H2O (R06513, EC 4.2.1.46). Catalysed by dTDP-glucose 4,6-dehydratase: rfbB (HS961_22535).
3. dTDP-4-oxo-6-deoxy-D-glucose <=> dTDP-4-dehydro-beta-L-rhamnose (R06514, EC 5.1.3.13). Catalysed by dTDP-4-dehydrorhamnose 3,5-epimerase: rfbC (HS961_22520).
4. dTDP-4-dehydro-beta-L-rhamnose => dTDP-L-rhamnose. dTDP-L-rhamnose + NADP+ <=> dTDP-4-dehydro-beta-L-rhamnose + NADPH + H+ (R02777, EC 1.1.1.133). Catalysed by dTDP-4-dehydrorhamnose reductase: rfbD (HS961_22530).

Modules complete in this genome:
* dTDP-L-Rha biosynthesis, Glc-1P => dTDP-L-Rha (M00793)
